Isoleucine, leucine, valine biosynthesis in Mycobacterium avium sub paratuberculosis K-10

Genome GCF_000007865.1 (Actinomycetota); 10 of 11 orthologous groups present.

- IlvA, Threonine deaminase (COG1171; EC 4.3.1.19): MAP_RS06415 (WP_003876174.1, 427 aa)
- IlvB, Acetolactate synthase large subunit (COG0028; EC 2.2.1.6): MAP_RS09505 (WP_010949392.1, 575 aa), MAP_RS15355 (WP_003875044.1, 569 aa), MAP_RS15565 (WP_029245040.1, 605 aa), MAP_RS16730 (WP_003878860.1, 597 aa), MAP_RS18050 (WP_010949997.1, 568 aa), MAP_RS18100 (WP_003879048.1, 580 aa), MAP_RS18845 (WP_235062713.1, 514 aa), MAP_RS21590 (WP_003873469.1, 589 aa)
- IlvH, Acetolactate synthase small subunit (COG0440; EC 2.2.1.6): MAP_RS15560 (WP_003878744.1, 168 aa)
- IlvC, Ketol-acid reductoisomerase (COG0059; EC 1.1.1.86): MAP_RS15555 (WP_003878743.1, 333 aa)
- IlvD, Dihydroxyacid dehydratase (COG0129; EC 4.2.1.9): MAP_RS18630 (WP_003874105.1, 575 aa)
- LeuA, Isopropylmalate synthase (COG0119; EC 2.3.3.13): MAP_RS01580 (WP_162014683.1, 601 aa), MAP_RS02720 (WP_003875691.1, 352 aa), MAP_RS16390 (WP_010949869.1, 301 aa)
- LeuC, 3-isopropylmalate dehydratase large subunit (COG0065; EC 4.2.1.33): MAP_RS11475 (WP_010949538.1, 415 aa), MAP_RS15495 (WP_003875016.1, 476 aa)
- LeuD, 3-isopropylmalate dehydratase small subunit (COG0066; EC 4.2.1.33): MAP_RS11480 (WP_003875872.1, 189 aa), MAP_RS15490 (WP_003875017.1, 198 aa)
- IlvE, Branched-chain amino acid aminotransferase (COG0115; EC 2.6.1.42): MAP_RS03260 (WP_003877204.1, 289 aa), MAP_RS09905 (WP_003872280.1, 371 aa)
- AspB, Alanine aminotransferase (COG0436; EC 2.6.1.2): MAP_RS02565 (WP_003875659.1, 388 aa), MAP_RS04030 (WP_003872936.1, 393 aa), MAP_RS13295 (WP_003878490.1, 372 aa), MAP_RS19645 (WP_010950133.1, 430 aa)
Not found in this genome: TyrB (COG1448)
